Coenzyme metabolism > iron-sulfur cluster assembly machinery > plastidial SUF system > assembly phase > SUF-BCD scaffold complex > component SUF-C
Lotus japonicus, MapMan bin assignment (PLAZA 5.0)

Identifier: 7.11.1.1.1.2
Parent bin: Coenzyme metabolism > iron-sulfur cluster assembly machinery > plastidial SUF system > assembly phase > SUF-BCD scaffold complex

Genes assigned to this bin (1):
- Lj4g0006181
